Organism: Bartonella clarridgeiae 73. Proteins placed by automatic annotation (unreviewed entries).

Sub-pathway: 7,8-dihydrofolate from 2-amino-4-hydroxy-6-hydroxymethyl-7,8-dihydropteridine diphosphate and 4-aminobenzoate
Step 2 of 2: tetrahydrofolate synthase (EC 6.3.2.17). Genes: folC (BARCL_0040, E6YFT3)
  (6S)-5,6,7,8-tetrahydrofolyl-(gamma-L-Glu)(n) + L-glutamate + ATP = (6S)-5,6,7,8-tetrahydrofolyl-(gamma-L-Glu)(n+1) + ADP + phosphate + H(+) [RHEA:10580]

Sub-pathway: 5,6,7,8-tetrahydrofolate from 7,8-dihydrofolate
Step 1 of 1: dihydrofolate reductase (EC 1.5.1.3). Genes: folA (BARCL_0973, E6YIG6)
  (6S)-5,6,7,8-tetrahydrofolate + NADP(+) = 7,8-dihydrofolate + NADPH + H(+) [RHEA:15009]

Pathway: tetrahydrofolate biosynthesis (cofactor biosynthesis) in Bartonella clarridgeiae 73.
